# External stimuli response > pathogen > defense mechanisms > WRKY33-dependent plant immunity

Organism: Punica granatum
Source: MapMan bin assignment (PLAZA 5.0)

External stimuli response > pathogen > defense mechanisms > WRKY33-dependent plant immunity > transcription factor (WRKY33) (3):
- PGR031G0235
- PGR102G1030
- PGR102G1212

External stimuli response > pathogen > defense mechanisms > WRKY33-dependent plant immunity > WRKY33-activating protein (SIB) (3):
PGR031G3974, PGR004G0279, PGR031G0048

Identifier: 26.9.3.3
Parent bin: External stimuli response > pathogen > defense mechanisms
Child terms with annotated genes: External stimuli response > pathogen > defense mechanisms > WRKY33-dependent plant immunity > transcription factor (WRKY33) (3); External stimuli response > pathogen > defense mechanisms > WRKY33-dependent plant immunity > WRKY33-activating protein (SIB) (3)
